One subsystem of AGORA2 Lachnospiraceae nov ERR1022436, a genome-scale metabolic model of Lachnospiraceae nov ERR1022436, version 2.01: 3 reactions and 2 genes.
Reactions are grouped by the subsystem they have in other AGORA2 strains.

- Dimethylallyl diphosphate + Isopentenyl diphosphate -> Geranyl diphosphate + Diphosphate in the cytoplasm. Dimethylallyltranstransferase (EC 2.5.1.1), encoded by ERR1022436.contigs.RAST.CDS.2796 and unknown genes.
- Geranyl diphosphate + Isopentenyl diphosphate -> Farnesyl diphosphate + Diphosphate in the cytoplasm. Geranyltranstransferase (EC 2.5.1.10), encoded by unknown genes and ERR1022436.contigs.RAST.CDS.2796.
- Farnesyl diphosphate + Isopentenyl diphosphate -> Diphosphate + trans,trans,cis-Geranylgeranyl diphosphate in the cytoplasm. Farnesyltranstransferase (Trans, Trans, Cis-Geranylgeranyl Diphosphate-Generating) (EC 2.5.1.-), encoded by ERR1022436.contigs.RAST.CDS.2669.

Subsystem: Cholesterol metabolism